L-threonine biosynthesis in Rhodococcus equi 103S

Class: Amino-acid biosynthesis. Proteins placed by automatic annotation (unreviewed entries).

Sub-pathway: L-threonine from L-aspartate
Step 1 of 5: aspartate kinase (EC 2.7.2.4). Genes: REQ_04410 (A0A3S5Y201)
  L-aspartate + ATP = 4-phospho-L-aspartate + ADP [RHEA:23776]
Step 2 of 5: aspartate-semialdehyde dehydrogenase (EC 1.2.1.11). Genes: asd (REQ_04420, A0A3S5Y223)
  L-aspartate 4-semialdehyde + phosphate + NADP(+) = 4-phospho-L-aspartate + NADPH + H(+) [RHEA:24284]
Step 3 of 5: homoserine dehydrogenase (EC 1.1.1.3). Genes: thrA (REQ_17440, A0A3S5Y5F3)
  L-homoserine + NAD(+) = L-aspartate 4-semialdehyde + NADH + H(+) [RHEA:15757]
  L-homoserine + NADP(+) = L-aspartate 4-semialdehyde + NADPH + H(+) [RHEA:15761]
Step 4 of 5: homoserine kinase (EC 2.7.1.39). Genes: thrB (REQ_17460, A0A3S5Y5F1)
  L-homoserine + ATP = O-phospho-L-homoserine + ADP + H(+) [RHEA:13985]
Step 5 of 5: threonine synthase (EC 4.2.3.1). Genes: thrC (REQ_17450, A0A3S5Y5I8)
  O-phospho-L-homoserine + H2O = L-threonine + phosphate [RHEA:10840]
